FAD biosynthesis in Agrobacterium bohemicum

Class: Cofactor biosynthesis. Proteins placed by automatic annotation (unreviewed entries).

Sub-pathway: FAD from FMN
Step 1 of 1: FAD synthase (EC 2.7.7.2); riboflavin kinase (EC 2.7.1.26). Genes: ATO67_11025 (A0A135NZI6)
  FMN + ATP + H(+) = FAD + diphosphate [RHEA:17237]
  riboflavin + ATP = FMN + ADP + H(+) [RHEA:14357]
